Pentose phosphate pathway in Mycoavidus cysteinexigens

Class: Carbohydrate degradation. Proteins placed by automatic annotation (unreviewed entries).

Sub-pathway: D-ribose 5-phosphate from D-ribulose 5-phosphate (non-oxidative stage)
Step 1 of 1: ribose-5-phosphate isomerase (EC 5.3.1.6). Genes: rpiA (MCB1EB_1405, A0A2Z6EVZ2)
  aldehydo-D-ribose 5-phosphate = D-ribulose 5-phosphate [RHEA:14657]

Sub-pathway: D-glyceraldehyde 3-phosphate and beta-D-fructose 6-phosphate from D-ribose 5-phosphate and D-xylulose 5-phosphate (non-oxidative stage)
Step 2 of 3: transaldolase (EC 2.2.1.2). Genes: tal (MCB1EB_0504, A0A2Z6ETD2)
  D-sedoheptulose 7-phosphate + D-glyceraldehyde 3-phosphate = D-erythrose 4-phosphate + beta-D-fructose 6-phosphate [RHEA:17053]
